Acetyl-CoA biosynthesis in Veillonella tobetsuensis

Class: Metabolic intermediate biosynthesis. Proteins placed by automatic annotation (unreviewed entries).

Sub-pathway: acetyl-CoA from acetate
Step 1 of 2: acetate kinase (EC 2.7.2.1). Genes: ackA (PAGU1579_01550, A0A2S7ZQZ8)
  acetate + ATP = acetyl phosphate + ADP [RHEA:11352]
